Phospholipid metabolism in Erinaceus europaeus

Class: Lipid metabolism. Proteins placed by automatic annotation (unreviewed entries).

Member: 1-acylglycerophosphocholine O-acyltransferase (EC 2.3.1.23); 1-acylglycerol-3-phosphate O-acyltransferase (EC 2.3.1.51); 1-alkylglycerophosphocholine O-acetyltransferase (EC 2.3.1.67); plasmalogen synthase (EC 2.3.1.25). Genes: LPCAT2 (A0A1S3AC57)
  a 1-acyl-sn-glycero-3-phosphocholine + an acyl-CoA = a 1,2-diacyl-sn-glycero-3-phosphocholine + CoA [RHEA:12937]
  1-hexadecanoyl-sn-glycero-3-phosphocholine + (9Z)-octadecenoyl-CoA = 1-hexadecanoyl-2-(9Z-octadecenoyl)-sn-glycero-3-phosphocholine + CoA [RHEA:35991]
  a 1-acyl-sn-glycero-3-phosphate + an acyl-CoA = a 1,2-diacyl-sn-glycero-3-phosphate + CoA [RHEA:19709]
  a 1-O-alkyl-sn-glycero-3-phosphocholine + acetyl-CoA = a 1-O-alkyl-2-acetyl-sn-glycero-3-phosphocholine + CoA [RHEA:18461]
  1-O-hexadecyl-sn-glycero-3-phosphocholine + acetyl-CoA = 1-O-hexadecyl-2-acetyl-sn-glycero-3-phosphocholine + CoA [RHEA:37719]
  a 1-O-(1Z-alkenyl)-sn-glycero-3-phosphocholine + an acyl-CoA = a 1-O-(1Z-alkenyl)-2-acyl-sn-glycero-3-phosphocholine + CoA [RHEA:10344]
  1-hexadecanoyl-sn-glycero-3-phosphocholine + acetyl-CoA = 1-hexadecanoyl-2-acetyl-sn-glycero-3-phosphocholine + CoA [RHEA:37703]
  1-hexadecanoyl-sn-glycero-3-phosphate + (9Z)-octadecenoyl-CoA = 1-hexadecanoyl-2-(9Z-octadecenoyl)-sn-glycero-3-phosphate + CoA [RHEA:33187]
  1-(9Z-octadecenoyl)-sn-glycero-3-phosphate + (9Z)-octadecenoyl-CoA = 1,2-di-(9Z-octadecenoyl)-sn-glycero-3-phosphate + CoA [RHEA:37131]
  a 1-O-(1Z-alkenyl)-sn-glycero-3-phosphocholine + acetyl-CoA = 1-O-(1Z)-alkenyl-2-acetyl-sn-glycero-3-phosphocholine + CoA [RHEA:37711]
  1-(9Z-octadecenoyl)-sn-glycero-3-phosphate + hexadecanoyl-CoA = 1-(9Z)-octadecenoyl-2-hexadecanoyl-sn-glycero-3-phosphate + CoA [RHEA:37143]
  heptadecanoyl-CoA + 1-(9Z-octadecenoyl)-sn-glycero-3-phosphate = 1-(9Z)-octadecenoyl-2-heptadecanoyl-sn-glycero-3-phosphate + CoA [RHEA:37155]
  1-octadecanoyl-sn-glycero-3-phosphocholine + acetyl-CoA = 1-octadecanoyl-2-acetyl-sn-glycero-3-phosphocholine + CoA [RHEA:37707]
  1-(9Z-octadecenoyl)-sn-glycero-3-phosphate + tetradecanoyl-CoA = 1-(9Z)-octadecenoyl-2-tetradecanoyl-sn-glycero-3-phosphate + CoA [RHEA:37171]
  1-O-octadecyl-sn-glycero-3-phosphocholine + acetyl-CoA = 1-O-octadecyl-2-acetyl-sn-glycero-3-phosphocholine + CoA [RHEA:37699]
  1-O-octadecyl-sn-glycero-3-phosphocholine + (5Z,8Z,11Z,14Z)-eicosatetraenoyl-CoA = 1-O-octadecyl-2-(5Z,8Z,11Z,14Z)-eicosatetraenoyl-sn-glycero-3-phosphocholine + CoA [RHEA:37747]
  1-heptadecanoyl-sn-glycero-3-phosphate + (9Z)-octadecenoyl-CoA = 1-heptadecanoyl-2-(9Z)-octadecenoyl-sn-glycero-3-phosphate + CoA [RHEA:37151]
  nonadecanoyl-CoA + 1-(9Z-octadecenoyl)-sn-glycero-3-phosphate = 1-(9Z)-octadecenoyl-2-nonadecanoyl-sn-glycero-3-phosphate + CoA [RHEA:37595]
  pentadecanoyl-CoA + 1-(9Z-octadecenoyl)-sn-glycero-3-phosphate = 1-(9Z)-octadecenoyl-2-pentadecanoyl-sn-glycero-3-phosphate + CoA [RHEA:37175]
  1-(9Z-octadecenoyl)-sn-glycero-3-phosphate + (9Z,12Z)-octadecadienoyl-CoA = 1-(9Z)-octadecenoyl-2-(9Z,12Z)-octadecadienoyl-sn-glycero-3-phosphate + CoA [RHEA:37159]
  1-octadecanoyl-sn-glycero-3-phosphate + (9Z)-octadecenoyl-CoA = 1-octadecanoyl-2-(9Z-octadecenoyl)-sn-glycero-3-phosphate + CoA [RHEA:37163]
Other members. Genes: PLPP5 (A0A1S2ZBE7), PLPP4 (A0A1S2ZI57), LOC103114948 (A0A1S2ZUG7)
